Exchange and demand reactions in Dokdonia donghaensis DSW 1
Subsystem of EMBL GEMs Dokdonia donghaensis DSW 1, a genome-scale metabolic model of Dokdonia donghaensis DSW 1. It holds 125 reactions.

Boundary reactions, extracellular space, both ways: D-Glucose; H2O; 1,4-alpha-D-glucan; H+; 2-Phosphoglycolate; L-Leucine; 3-Hydroxypropanoate; L-Alanine; Chloride; 5-Dehydro-D-gluconate; Dextrin; L-Arabinose; Acetaldehyde; Acetate; Phosphate; Adenosine; Ammonium; L-Asparagine; D-Alanine; L-Glutamine; Glycine; Allantoin; Maltose; Amylose (n=300 repeat units, alpha-1,4-glc); D Arabinose; Fe3+; L-Lysine; L-Aspartate; Potassium; L-Proline; Methanol; Butyrate (n-C4:0); Calcium; Catechol; Cellulose (n=4 repeating units); Choline sulfate; Citrate; Magnesium; Mn2+; Co2+; Zinc; Formate; CO2; Cu2+; O2; L-Glutamate; Cytidine; Diacetyl; Deoxyadenosine; Deoxycytidine; 2-Dehydro-3-deoxy-D-gluconate; D-Serine; Deoxyuridine; Celluose (n=500 repeating units, beta-1,4 glc); Phosphoethanolamine KDO(2)-lipid (A); D-Galacturonate; Ethanol; H2; Fe2+; D-Glucose 1-phosphate; Sn-Glycero-3-phosphoethanolamine; Alpha-D-Galactose 1-phosphate; D-Galactose; Galactitol; Reduced glutathione; D-Gluconate; D Gluconate; D-Glucuronate; Beta-1,3/1,4-glucan (Barley, n=1500, Glc beta1->3,4 Glc); Beta-1,3/1,4-glucan (Barley, n=6, Glc beta1->3,4 Glc); Beta-1,3/1,4-glucan (Barley, n=4, Glc beta1->3,4 Glc); D-Glutamate; D-Glyceraldehyde; Glycine betaine; Glycolate; Glycogen (n=1500 repeat units) (glc alpha 1,4/6 glc); Glycerol; Guanine; Hydrogen sulfide; 4-Hydroxyphenylacetate; Hypoxanthine; L-Idonate; L-Isoleucine; Myo-Inositol; KDO(2)-lipid IV(A); L-alanine-L-glutamate; KDO(2)-lipid (A); Laminaribiose; Laminarin (n=30 repeat units, beta -1,3 glc); Maltoheptaose; Undecaprenyl diphosphate; Nicotinate; NMN; Nitrite; N Ribosylnicotinamide C11H15N2O5; Nitrate; Uridine; Undecaprenyl diphosphate galactose-rhamnose-mannose-abequose-acetyl; Phenylacetic acid; (R)-Pantothenate; Propionate (n-C3:0); L-Prolinylglycine; Pyridoxine; Pyruvate; Sulfate; L-Valine; Salmochelin-S4-Fe-III; Salmochelin-S4; D-Sorbitol; Sulfur; Sucrose; D-tartrate; Thiamin; Thymidine; Toluene; Trehalose; Thiosulfate; Undecaprenyl phosphate; Xanthosine; Xylan (12 backbone units, 3 glcur side chain); Xylan (4 backbone units, 1 glcur side chain); Xylan (8 backbone units, 2 glcur side chain).
Boundary reactions, cytosol, leaves the system: 5'-deoxyribose; Heme O; Lipoate (protein bound).